Protein modification > phosphorylation > protein serine/threonine phosphatase superfamily > PPM/PP2C Mn/Mg-dependent phosphatase families > clade I phosphatase
Capsicum annuum, MapMan bin assignment (PLAZA 5.0)

Identifier: 18.4.25.2.9
Parent bin: Protein modification > phosphorylation > protein serine/threonine phosphatase superfamily > PPM/PP2C Mn/Mg-dependent phosphatase families

Genes assigned to this bin (3):
- CAN.G521.10
- CAN.G480.19
- CAN.G940.7
